Aminoacyl-tRNA synthetases in Pseudalgibacter alginicilyticus HZ22

Genome GCF_001310225.1 (Bacteroidota); 21 of 26 orthologous groups present.

- AlaS, Alanyl-tRNA synthetase (COG0013; EC 6.1.1.7): APS56_RS13485 (WP_054729288.1, 870 aa)
  tRNA(Ala) + L-alanine + ATP = L-alanyl-tRNA(Ala) + AMP + diphosphate
- AsnS, Aspartyl/asparaginyl-tRNA synthetase (COG0017; EC 6.1.1.22): APS56_RS08150 (WP_054727044.1, 477 aa)
  tRNA(Asn) + L-asparagine + ATP = L-asparaginyl-tRNA(Asn) + AMP + diphosphate + H(+)
- ArgS, Arginyl-tRNA synthetase (COG0018; EC 6.1.1.19): APS56_RS14820 (WP_054730050.1, 594 aa)
  tRNA(Arg) + L-arginine + ATP = L-arginyl-tRNA(Arg) + AMP + diphosphate
- AspS, Aspartyl-tRNA synthetase (COG0173; EC 6.1.1.12): APS56_RS09240 (WP_054727432.1, 584 aa), APS56_RS14230 (WP_054729705.1, 1115 aa)
  tRNA(Asp) + L-aspartate + ATP = L-aspartyl-tRNA(Asp) + AMP + diphosphate
- CysS, Cysteinyl-tRNA synthetase (COG0215; EC 6.1.1.16): APS56_RS15480 (WP_054730451.1, 493 aa)
  tRNA(Cys) + L-cysteine + ATP = L-cysteinyl-tRNA(Cys) + AMP + diphosphate
- GatA, Asp-tRNAAsn/Glu-tRNAGln amidotransferase A subunit or related amidase (COG0154; EC 6.3.5.7): APS56_RS14235 (WP_054729708.1, 466 aa)
  L-glutamyl-tRNA(Gln) + L-glutamine + ATP + H2O = L-glutaminyl-tRNA(Gln) + L-glutamate + ADP + phosphate + H(+)
- GatB, Asp-tRNAAsn/Glu-tRNAGln amidotransferase B subunit (COG0064): APS56_RS14230 (WP_054729705.1, 1115 aa)
- GRS1, Glycyl-tRNA synthetase (COG0423; EC 6.1.1.14): APS56_RS12305 (WP_054728631.1, 513 aa)
  tRNA(Gly) + glycine + ATP = glycyl-tRNA(Gly) + AMP + diphosphate
- HisS, Histidyl-tRNA synthetase (COG0124; EC 6.1.1.21): APS56_RS05025 (WP_054725504.1, 456 aa)
  tRNA(His) + L-histidine + ATP = L-histidyl-tRNA(His) + AMP + diphosphate + H(+)
- IleS, Isoleucyl-tRNA synthetase (COG0060; EC 6.1.1.5): APS56_RS12090 (WP_054728504.1, 1134 aa)
  tRNA(Ile) + L-isoleucine + ATP = L-isoleucyl-tRNA(Ile) + AMP + diphosphate
- LeuS, Leucyl-tRNA synthetase (COG0495; EC 6.1.1.4): APS56_RS12255 (WP_054728601.1, 1024 aa)
  tRNA(Leu) + L-leucine + ATP = L-leucyl-tRNA(Leu) + AMP + diphosphate
- LysU, Lysyl-tRNA synthetase (class II) (COG1190; EC 6.1.1.6): APS56_RS13640 (WP_054729372.1, 562 aa)
  tRNA(Lys) + L-lysine + ATP = L-lysyl-tRNA(Lys) + AMP + diphosphate
- MetG, Methionyl-tRNA synthetase (COG0143; EC 6.1.1.10): APS56_RS10295 (WP_054727790.1, 702 aa)
  tRNA(Met) + L-methionine + ATP = L-methionyl-tRNA(Met) + AMP + diphosphate
- PheS, Phenylalanyl-tRNA synthetase alpha subunit (COG0016; EC 6.1.1.20): APS56_RS11605 (WP_054728274.1, 339 aa)
  tRNA(Phe) + L-phenylalanine + ATP = L-phenylalanyl-tRNA(Phe) + AMP + diphosphate + H(+)
- PheT, Phenylalanyl-tRNA synthetase beta subunit (COG0072; EC 6.1.1.20): APS56_RS01095 (WP_054723975.1, 808 aa)
  tRNA(Phe) + L-phenylalanine + ATP = L-phenylalanyl-tRNA(Phe) + AMP + diphosphate + H(+)
- ProS, Prolyl-tRNA synthetase (COG0442; EC 6.1.1.15): APS56_RS15500 (WP_054730466.1, 492 aa)
  tRNA(Pro) + L-proline + ATP = L-prolyl-tRNA(Pro) + AMP + diphosphate
- SerS, Seryl-tRNA synthetase (COG0172; EC 6.1.1.11): APS56_RS09585 (WP_054727553.1, 423 aa)
  (1) tRNA(Ser) + L-serine + ATP = L-seryl-tRNA(Ser) + AMP + diphosphate + H(+). (2) tRNA(Sec) + L-serine + ATP = L-seryl-tRNA(Sec) + AMP + diphosphate + H(+)
- TrpS, Tryptophanyl-tRNA synthetase (COG0180; EC 6.1.1.2): APS56_RS10595 (WP_054727898.1, 322 aa)
  tRNA(Trp) + L-tryptophan + ATP = L-tryptophyl-tRNA(Trp) + AMP + diphosphate + H(+)
- TyrS, Tyrosyl-tRNA synthetase (COG0162; EC 6.1.1.1): APS56_RS12350 (WP_054728658.1, 431 aa)
  tRNA(Tyr) + L-tyrosine + ATP = L-tyrosyl-tRNA(Tyr) + AMP + diphosphate + H(+)
- ThrS, Threonyl-tRNA synthetase (COG0441; EC 6.1.1.3): APS56_RS16640 (WP_054731020.1, 644 aa)
  tRNA(Thr) + L-threonine + ATP = L-threonyl-tRNA(Thr) + AMP + diphosphate + H(+)
- ValS, Valyl-tRNA synthetase (COG0525; EC 6.1.1.9): APS56_RS14780 (WP_054730037.1, 878 aa)
  tRNA(Val) + L-valine + ATP = L-valyl-tRNA(Val) + AMP + diphosphate
Not found in this genome: GatC (COG0721), GlyS (COG0751), GlyQ (COG0752), LysS (COG1384), SepRS (COG2024)
